Pathway: Mycolic acid biosynthesis - Flagellimonas maritima
KEGG pathway spon00074
Organism: Flagellimonas maritima (Prokaryotes > Bacteria > Bacteroidota > Flagellimonas)
Derived from the reference map by orthology, which does not show that the pathway is active here.
Class: Metabolism > Lipid metabolism

Mycolic acids are alpha-alkyl, beta-hydroxy long-chain fatty acids, which are essential components of the cell walls of mycobacteria and related bacteria such as Nocardia and Rhodococcus. The structures of mycolic acids are composed of a meromycolic chain and an alpha-branch. Functional groups and carbon chain lengths vary depending on the genus, species and strain levels of bacteria. Corynebacteria also synthesize mycolic acids, called corynomycolic acids, which are shorter and less modified than mycobacterial mycolic acids. In mycobacteria, the biosynthetic pathway starts with de novo synthesis and elongation of fatty acids by FAS I and FAS II, respectively. FAS II products undergo further elongation, desaturation and modification to produce meromycolic acids, while carboxylation of very-long-chain acyl-CoA further elongated by FAS I yields carboxyacyl-CoA (alpha-branch). Mycolic beta-ketoester formed by condensation of the activated meromycolic chain and the carboxylated acyl chain, upon reduction, leads to the mature mycolate, TMM (trehalose monomycolate). Mycolyltransferase (Ag85) then catalyzes the transfer of a mycolate from TMM to the cell wall arabinogalactan and to other TMMs to form mAGP and TDM (trehalose dimycolate), respectively.

Reactions:
  Malonyl-CoA + Acyl-carrier protein => Malonyl-[acyl-carrier protein]. Malonyl-CoA + Acyl-carrier protein <=> CoA + Malonyl-[acyl-carrier protein] (R01626, EC 2.3.1.39). Catalysed by [acyl-carrier-protein] S-malonyltransferase: fabD (HME9304_02165).

Other genes on the map:
  HME9304_01350: Acyl carrier protein [K02078]
  HME9304_03188: Acyl carrier protein [K02078]
  HME9304_01314: Stearoyl-[acyl-carrier-protein] 9-desaturase [K03921; EC 1.14.19.2, 1.14.19.11, 1.14.19.26]

Compounds on the reference map, across all species:
Acetyl-CoA; D-Glucose; Malonyl-CoA; Acyl-carrier protein; alpha,alpha-Trehalose; Malonyl-[acyl-carrier protein]; Long-chain acyl-CoA; Apo-[acyl-carrier protein]; Long-chain acyl-[acyl-carrier protein]; Very-long-chain acyl-CoA; Glucose monomycolate; Very-long-chain alpha-carboxyacyl-CoA; Long-chain 3-oxoacyl-[acyl-carrier protein]; Long-chain (3R)-3-hydroxyacyl-[acyl-carrier protein]; Long-chain trans-2-enoyl-[acyl-carrier protein]; Very-long-chain acyl-[acyl-carrier protein]; Very-long-chain 3-oxoacyl-[acyl-carrier protein]; Very-long-chain (3R)-3-hydroxyacyl-[acyl-carrier protein]; Very-long-chain trans-2-enoyl-[acyl-carrier protein]; Ultra-long-chain mono-unsaturated acyl-[acyl-carrier protein]; Ultra-long-chain mono-unsaturated 3-oxo-fatty acyl-[acyl-carrier protein]; Ultra-long-chain mono-unsaturated (3R)-3-hydroxyacyl-[acyl-carrier protein]; Ultra-long-chain mono-unsaturated trans-2-enoyl-[acyl-carrier protein]; Ultra-long-chain di-unsaturated acyl-[acyl-carrier protein]; Ultra-long-chain di-unsaturated 3-oxo-fatty acyl-[acyl-carrier protein]; Ultra-long-chain di-unsaturated (3R)-3-hydroxyacyl-[acyl-carrier protein]; Ultra-long-chain di-unsaturated trans-2-enoyl-[acyl-carrier protein]; Meromycolic acid; Meromycoloyl-[acp Pks13]; Trehalose mycolic-beta-ketoester; Trehalose monomycolate; Trehalose dimycolate; Mycolic acid; mAGP

Related pathways:
  Fatty acid biosynthesis; Starch and sucrose metabolism
